L-lysine biosynthesis II in Corynebacterium pseudopelargi
Subsystem of Corynebacterium-Pseudopelargi (paromita98/RECONSTRUCTION-OF-GENOME-SCALE-METABOLIC-MODEL), a genome-scale metabolic model of Corynebacterium pseudopelargi. It holds 7 reactions and 6 genes.

reaction | equation | compartment | EC | gene rule | PMID
ATP:L-aspartate 4-phosphotransferase | ATP + L-Aspartate ⇌ ADP + 4-Phospho-L-aspartate | cytosol | 2.7.2.4 | NZ_CP033898_1_2209188_2207989 | -
L-Aspartate-4-semialdehyde:NADP+ oxidoreductase (phosphorylating) | Phosphate + NADP + L-Aspartate4-semialdehyde ⇌ H+ + NADPH + 4-Phospho-L-aspartate | cytosol | 1.2.1.11 | NZ_CP033898_1_2207896_2206874 | -
L-Aspartate-4-semialdehyde hydro-lyase (adding pyruvate and cyclizing) | Pyruvate + L-Aspartate4-semialdehyde → H2O + H+ + (2S,4S)-4-Hydroxy-2,3,4,5-tetrahydrodipicolinate | cytosol | 4.3.3.7, 4.2.1.52 | NZ_CP033898_1_989474_990373 | -
2,3,4,5-Tetrahydrodipicolinate:NAD+ oxidoreductase | H+ + NADH + (2S,4S)-4-Hydroxy-2,3,4,5-tetrahydrodipicolinate → H2O + NAD + tetrahydrodipicolinate | cytosol | 1.17.1.8, 1.3.1.26 | NZ_CP033898_1_987871_988611 | -
2,3,4,5-Tetrahydrodipicolinate:NADP+ oxidoreductase | H+ + NADPH + (2S,4S)-4-Hydroxy-2,3,4,5-tetrahydrodipicolinate → H2O + NADP + tetrahydrodipicolinate | cytosol | 1.17.1.8, 1.3.1.26 | NZ_CP033898_1_987871_988611 | -
LL-2,6-Diaminoheptanedioate 2-epimerase | LL-2,6-Diaminopimelate ⇌ meso-2,6-Diaminopimelate | cytosol | 5.1.1.7 | NZ_CP033898_1_1009247_1010083 | -
meso-2,6-diaminoheptanedioate carboxy-lyase (L-lysine-forming) | H+ + meso-2,6-Diaminopimelate → CO2 + L-Lysine | cytosol | 4.1.1.20 | NZ_CP033898_1_1466778_1465474 | -